ZAT7 targets
Arabidopsis thaliana, PlantRegMap

Transcription factor gene: AT3G46090

Targets with a motif in open or footprinted chromatin (78):
ASN3, AT1G03030, AT1G05350, AT1G16635, AT1G16640, AT1G16830, AT1G21590, AT1G21651, AT1G22600, AT1G36380, AT1G48510, AT1G56190, AT1G66475, AT1G73602, AT1G80440, AT2G18245, AT2G18400, AT2G18410, AT2G32520, AT2G47630, AT2G48020, AT3G04920, AT3G06680, AT3G13700, AT3G16432,
AT3G17580, AT3G48030, AT3G63270, AT4G01760, AT4G18100, AT4G22170, AT4G23103, AT4G25225, AT4G36130, AT5G01470, AT5G10040, AT5G11340, AT5G16730, AT5G19090, AT5G37380, AT5G41400, AT5G42700, AT5G45780, AT5G48650, AT5G54062, AT5G56460, ATL3, BPEp, BRXL4, BZIP60,
CBP20, CHX16, CRR41, ERA1, EXO70B2, FBS2, FBS3, GGH3, GSTU5, GSTU6, KMS2, MIR840, mMDH2, NEK4, PDIL2-2, PEN2, PP2-A13, PPa4, PRA1.F4, RPL3B, RTFL15, SECA2, SLP1, SRR1, SS3,
TIM8, TWN2, UF3GT
